One subsystem of EMBL GEMs Nitrincola nitratireducens AK23, a genome-scale metabolic model of Nitrincola nitratireducens AK23: 12 reactions and 14 genes.
The model file names no subsystems; reactions are grouped by the subsystem or pathway that their identifiers have in BiGG, VMH, KEGG or MetaCyc, so a group may be only a fragment of its pathway.

reaction | equation | compartment | EC | gene rule | PMID
Oxoglutarate dehydrogenase (dihydrolipoamide S-succinyltransferase) | CoA + S Succinyldihydrolipoamide → Succinyl-CoA + Dihydrolipoamide | cytosol | 2.3.1.61 | WP_036507096.1 | -
Fumarase | Fumarate + H2O ⇌ L-Malate | cytosol | 4.2.1.2 | WP_036506420.1 | -
Malate dehydrogenase | L-Malate + NAD+ ⇌ H+ + NADH + Oxaloacetate | cytosol | 1.1.1.37 | WP_036506259.1 or WP_036511054.1 | -
Citrate synthase | Acetyl-CoA + H2O + Oxaloacetate → Citrate + CoA + H+ | cytosol | 2.3.3.3 | WP_036507085.1 | -
Aconitase | Citrate ⇌ Isocitrate | cytosol | 4.2.1.3 | WP_036508018.1 | -
Aconitase (half-reaction B, Isocitrate hydro-lyase) | Cis-Aconitate + H2O ⇌ Isocitrate | cytosol | 4.2.1.3 | WP_036508018.1 | -
Isocitrate dehydrogenase (NADP) | Isocitrate + NADP+ ⇌ 2-Oxoglutarate + CO2 + NADPH | cytosol | 1.1.1.42 | WP_036511590.1 | -
2-Oxogluterate dehydrogenase | 2-Oxoglutarate + CoA + NAD+ → CO2 + NADH + Succinyl-CoA | cytosol | 2.3.1.61 | WP_036507096.1 and WP_036507098.1 and WP_081763681.1 | -
Aconitase (half-reaction A, Citrate hydro-lyase) | Citrate ⇌ Cis-Aconitate + H2O | cytosol | 4.2.1.3 | WP_036508018.1 | -
Malate dehydrogenase (ubiquinone 8 as acceptor) | L-Malate + Ubiquinone-8 → Oxaloacetate + Ubiquinol-8 | cytosol | - | WP_036507138.1 | -
Malate dehydrogenase (menaquinone 8 as acceptor) | L-Malate + Menaquinone 8 → Menaquinol 8 + Oxaloacetate | cytosol | - | WP_036507138.1 | -
Succinate dehydrogenase | FADH2 + Fumarate → FAD + Succinate | cytosol | 1.3.5.1 | WP_036507087.1 and WP_036507089.1 and WP_036507091.1 and WP_036507094.1 | -

Genes: WP_036508018.1, WP_036507096.1, WP_036507098.1, WP_081763681.1, WP_036507085.1, WP_036506420.1, WP_036511590.1, WP_036506259.1, WP_036511054.1, WP_036507138.1, WP_036507087.1, WP_036507089.1, WP_036507091.1, WP_036507094.1

Subsystem: Citric Acid Cycle